Organism: Pseudomonas nabeulensis. Proteins placed by automatic annotation (unreviewed entries).

Sub-pathway: agmatine from L-arginine
Step 1 of 1: arginine decarboxylase (EC 4.1.1.19). Genes: speA (DYL61_23685, A0A4Z0APV9)
  L-arginine + H(+) = agmatine + CO2 [RHEA:17641]

Pathway: agmatine biosynthesis (amine and polyamine biosynthesis) in Pseudomonas nabeulensis.
